L-phenylalanine biosynthesis in Sphingomonas turrisvirgatae

Class: Amino-acid biosynthesis. Proteins placed by automatic annotation (unreviewed entries).

Sub-pathway: phenylpyruvate from prephenate
Step 1 of 1: prephenate dehydratase (EC 4.2.1.51). Genes: BFL28_11885 (A0A1E3M1X5)
  prephenate + H(+) = 3-phenylpyruvate + CO2 + H2O [RHEA:21648]
